One subsystem of EMBL GEMs Paenibacillus algorifonticola XJ259, a genome-scale metabolic model of Paenibacillus algorifonticola XJ259: 7 reactions and 6 genes.
The model file names no subsystems; reactions are grouped by the subsystem or pathway that their identifiers have in BiGG, VMH, KEGG or MetaCyc, so a group may be only a fragment of its pathway.

1. L-alanyl-gamma-L-glutamate peptidase, EC 3.4.13.18
   L-alanine-L-glutamate + H2O -> L-Alanine + L-Glutamate  (cytosol)
   Genes: WP_046231970.1

2. Murein D,D-endopeptidase (murein4px4p) (periplasm)
   H2O + Two disacharide linked murein units, tetrapeptide corsslinked tetrapeptide (A2pm->D-ala) (middle of chain) -> Two linked disacharide tetrapeptide murein units (uncrosslinked, middle of chain)  (periplasm)

3. Murein lytic transglycosylase (murein4p4p) (periplasm)
   Two linked disacharide tetrapeptide murein units (uncrosslinked, middle of chain) -> 2 N-Acetyl-D-glucosamine(anhydrous)N-Acetylmuramyl-tetrapeptide  (periplasm)
   Genes: WP_046230245.1 or WP_046230386.1

4. N-Acetyl-D-glucosamine(anhydrous)N-Acetylmuramyl-tetrapeptide amidase (periplasm)
   N-Acetyl-D-glucosamine(anhydrous)N-Acetylmuramyl-tetrapeptide + H2O -> L-alanine-D-glutamate-meso-2,6-diaminoheptanedioate-D-alanine + N-Acetyl-D-glucosamine(anhydrous)N-Acetylmuramic acid  (periplasm)
   Genes: WP_046229785.1

5. Murein L,D-endopeptidase (murein5px3p) (periplasm)
   H2O + Two disacharide linked murein units, pentapeptide corsslinked tripeptide (A2pm->A2pm) (middle of chain) -> Two linked disacharide pentapeptide and tripeptide murein units (uncrosslinked, middle of chain)  (periplasm)
   Genes: WP_046230762.1 or WP_052736840.1

6. Murein lytic transglycosylase (murein4p3p) (periplasm)
   Two linked disacharide tetrapeptide and tripeptide murein units (uncrosslinked, middle of chain) -> N-Acetyl-D-glucosamine(anhydrous)N-Acetylmuramyl-tripeptide + N-Acetyl-D-glucosamine(anhydrous)N-Acetylmuramyl-tetrapeptide  (periplasm)
   Genes: WP_046230245.1 or WP_046230386.1

7. N-Acetyl-D-glucosamine(anhydrous)N-Acetylmuramyl-tripeptide amidase (periplasm)
   N-Acetyl-D-glucosamine(anhydrous)N-Acetylmuramyl-tripeptide + H2O -> L-alanine-D-glutamate-meso-2,6-diaminoheptanedioate + N-Acetyl-D-glucosamine(anhydrous)N-Acetylmuramic acid  (periplasm)
   Genes: WP_046229785.1

Genes: WP_046229785.1, WP_046231970.1, WP_046230762.1, WP_052736840.1, WP_046230245.1, WP_046230386.1

Subsystem: Murein Recycling